A KEGG organism pathway
Organism: Sulfitobacter indolifex (Prokaryotes > Bacteria > Alphaproteobacteria > Sulfitobacter)
The steps and any description are KEGG's general ones. This genome's genes are matched to them by orthology.

## Reactions
  Methylphosphonate => alpha-D-Ribose 1-methylphosphonate 5-triphosphate. ATP + Methylphosphonate <=> alpha-D-Ribose 1-methylphosphonate 5-triphosphate + Adenine (R10185, EC 2.7.8.37). Catalysed by alpha-D-ribose 1-methylphosphonate 5-triphosphate synthase subunit PhnL: phnL (DSM14862_02374); alpha-D-ribose 1-methylphosphonate 5-triphosphate synthase subunit PhnI: phnI (DSM14862_02371); alpha-D-ribose 1-methylphosphonate 5-triphosphate synthase subunit PhnH: phnH (DSM14862_02370); alpha-D-ribose 1-methylphosphonate 5-triphosphate synthase subunit PhnG: phnG (DSM14862_02369).
  alpha-D-Ribose 1-methylphosphonate 5-triphosphate => alpha-D-Ribose 1-methylphosphonate 5-phosphate. alpha-D-Ribose 1-methylphosphonate 5-triphosphate + H2O <=> alpha-D-Ribose 1-methylphosphonate 5-phosphate + Diphosphate (R10186, EC 3.6.1.63). Catalysed by alpha-D-ribose 1-methylphosphonate 5-triphosphate diphosphatase: phnM_1 (DSM14862_00690), phnM_2 (DSM14862_02377).
  alpha-D-Ribose 1-methylphosphonate 5-phosphate => Methane + alpha-D-Ribose 1,2-cyclic phosphate 5-phosphate. alpha-D-Ribose 1-methylphosphonate 5-phosphate + S-Adenosyl-L-methionine + Reduced acceptor <=> alpha-D-Ribose 1,2-cyclic phosphate 5-phosphate + Methane + L-Methionine + 5'-Deoxyadenosine + Acceptor (R10204, EC 4.7.1.1). Catalysed by alpha-D-ribose 1-methylphosphonate 5-phosphate C-P lyase: phnJ (DSM14862_02372).
  alpha-D-Ribose 1,2-cyclic phosphate 5-phosphate => D-Ribose 1,5-bisphosphate. alpha-D-Ribose 1,2-cyclic phosphate 5-phosphate + H2O <=> D-Ribose 1,5-bisphosphate (R10205, EC 3.1.4.55). Catalysed by phosphoribosyl 1,2-cyclic phosphate phosphodiesterase: pqqB (DSM14862_01988).

This pathway is Phosphonate and phosphinate metabolism - Sulfitobacter indolifex.
KEGG pathway sinl00440
Class: Metabolism > Metabolism of other amino acids

Natural products containing carbon-phosphorous bonds, so-called C-P compounds, are derivatives of phosphonate and phosphinate with substitution of alkyl group for hydrogen of phosphorus-hydrogen bonds. C-P compounds have been found in many organisms, but only protists and bacteria, mostly Actinobacteria, have biosynthetic capacity. A common reaction in the biosynthetic pathway is C-P bond forming reaction from phosphoenolpyruvate (PEP) to phosphonopyruvate (PnPy) catalyzed by PEP phosphomutase. 2-Aminoethylphosphonate (AEP) is the most abundant C-P compound in the natural world. AEP derivatives include phosphonoprotein, phosphonoglycan, and phosphonolipid. Other known C-P compounds are bioactive substances used in medicine (antibiotics) and agriculture (herbicide) such as fosfomycin, FR-33289, rhizocticin, and bialaphos.
